Pentose and glucuronate interconversions - Vreelandella sp. SM1641
KEGG pathway vrs00040
Organism: Vreelandella sp. SM1641 (Prokaryotes > Bacteria > other Gammaproteobacteria > Vreelandella)
Projected from a reference pathway through KEGG orthologs, so not all of it need apply to this organism.
Class: Metabolism > Carbohydrate metabolism

[Reactions]
  UDP-glucose <=> UDP-glucuronate. UDP-glucose + H2O + 2 NAD+ <=> UDP-glucuronate + 2 NADH + 2 H+ (R00286, EC 1.1.1.22). Catalysed by UDPglucose 6-dehydrogenase: V8F66_06860, V8F66_10725.
  D-Xylulose <=> D-Xylulose 5-phosphate. ATP + D-Xylulose <=> ADP + D-Xylulose 5-phosphate (R01639, EC 2.7.1.17). Catalysed by xylulokinase: xylB (V8F66_05715).
  D-Glucose 1-phosphate => UDP-glucose. UTP + D-Glucose 1-phosphate <=> Diphosphate + UDP-glucose (R00289, EC 2.7.7.9). Catalysed by UTP--glucose-1-phosphate uridylyltransferase: V8F66_06990, galU (V8F66_10720).
  D-Mannonate <=> 2-Dehydro-3-deoxy-D-gluconate. D-Mannonate <=> 2-Dehydro-3-deoxy-D-gluconate + H2O (R05606, EC 4.2.1.8). Catalysed by mannonate dehydratase: uxuA (V8F66_07670); mannonate dehydratase: manD (V8F66_07640).
  D-Tagaturonate => D-Altronate. D-Altronate + NAD+ <=> D-Tagaturonate + NADH + H+ (R02555, EC 1.1.1.58). Catalysed by tagaturonate reductase: V8F66_07735.
  L-Gulonate <=> D-Fructuronate. L-Gulonate + NAD+ <=> D-Fructuronate + NADH + H+ (R10848, EC 1.1.1.380). Catalysed by L-gulonate 5-dehydrogenase: V8F66_07645.
  D-Xylose => D-Xylonolactone. D-Xylose + NAD+ <=> D-Xylonolactone + NADH + H+ (R01429, EC 1.1.1.175). Catalysed by D-xylose 1-dehydrogenase: V8F66_17785.
  D-Xylonate <=> 2-Dehydro-3-deoxy-D-xylonate. D-Xylonate <=> 2-Dehydro-3-deoxy-D-xylonate + H2O (R02429, EC 4.2.1.82). Catalysed by xylonate dehydratase: V8F66_17840.
  2,5-Dioxopentanoate => 2-Oxoglutarate. 2,5-Dioxopentanoate + NADP+ + H2O <=> 2-Oxoglutarate + NADPH + H+ (R00264, EC 1.2.1.26). Catalysed by 2,5-dioxopentanoate dehydrogenase: V8F66_04805, V8F66_17820.
  2,5-Dioxopentanoate => 2-Oxoglutarate. 2,5-Dioxopentanoate + NAD+ + H2O <=> 2-Oxoglutarate + NADH + H+ (R11768, EC 1.2.1.-). Catalysed by alpha-ketoglutaric semialdehyde dehydrogenase: V8F66_00450.
  D-Ribulose 5-phosphate <=> D-Xylulose 5-phosphate (R01529, EC 5.1.3.1). Catalysed by ribulose-phosphate 3-epimerase: rpe (V8F66_07330).
